# RNA biosynthesis > RNA polymerase II-dependent transcription > transcription co-activation > MEDIATOR complex > other components > component MED25

Organism: Triticum turgidum
Source: MapMan bin assignment (PLAZA 5.0)

Genes assigned to this bin (2):
- TRITD5Bv1G109730
- TRITD5Av1G130840

Identifier: 15.3.4.4.5.1
Parent bin: RNA biosynthesis > RNA polymerase II-dependent transcription > transcription co-activation > MEDIATOR complex > other components
